One subsystem of EMBL GEMs Calditerrivibrio nitroreducens DSM 19672, a genome-scale metabolic model of Calditerrivibrio nitroreducens DSM 19672: 115 reactions and 14 genes.
The model file names no subsystems; reactions are grouped by the subsystem or pathway that their identifiers have in BiGG, VMH, KEGG or MetaCyc, so a group may be only a fragment of its pathway.

reaction | equation | compartment | EC | gene rule | PMID
Acyl-(acyl carrier protein):phosphate acyltransferase (C12:0) | Dodecanoyl-ACP (n-C12:0ACP) + H+ + Phosphate -> Acyl carrier protein + Dodecanoly-phosphate (n-C12:0) | cytosol | - | WP_013451342.1 | -
Acyl-phosphate:glycerol-3-phosphate acyltransferase (C12:0) | Dodecanoly-phosphate (n-C12:0) + Glycerol 3-phosphate -> 1-dodecanoyl-sn-glycerol 3-phosphate + H+ + Phosphate | cytosol | - | WP_013451779.1 | -
1-tetradecanoyl-sn-glycerol 3-phosphate O-acyltransferase (n-C12:0) | 1-dodecanoyl-sn-glycerol 3-phosphate + Dodecanoyl-ACP (n-C12:0ACP) -> Acyl carrier protein + 1,2-didodecanoyl-sn-glycerol 3-phosphate | cytosol | 2.3.1.51 | WP_013451224.1 | -
CDP-diacylglycerol synthetase (n-C12:0) | CTP + H+ + 1,2-didodecanoyl-sn-glycerol 3-phosphate -> CDP-1,2-didodecanoylglycerol + Diphosphate | cytosol | 2.7.7.41 | WP_013452101.1 | -
Phosphatidylglycerol synthase (n-C12:0) | CDP-1,2-didodecanoylglycerol + Glycerol 3-phosphate -> CMP + H+ + Phosphatidylglycerophosphate (didodecanoyl, n-C12:0) | cytosol | 2.7.8.5 | WP_013451235.1 or WP_013451780.1 | -
Phosphatidylglycerol phosphate phosphatase (n-C14:0) | H2O + Phosphatidylglycerophosphate (didodecanoyl, n-C12:0) -> Phosphatidylglycerol (didodecanoyl, n-C12:0) + Phosphate | cytosol | 3.1.3.27 | WP_013452048.1 | -
Phosphatidylserine syntase (n-C12:0) | CDP-1,2-didodecanoylglycerol + L-Serine -> CMP + H+ + Phosphatidylserine (didodecanoyl, n-C12:0) | cytosol | 2.7.8.8 | WP_013450619.1 | -
Phosphatidylserine decarboxylase (n-C12:0) | H+ + Phosphatidylserine (didodecanoyl, n-C12:0) -> CO2 + Phosphatidylethanolamine (didodecanoyl, n-C12:0) | cytosol | 4.1.1.65 | WP_013450620.1 or WP_013451738.1 | -
Acylphosphatase (C12:0) | Dodecanoly-phosphate (n-C12:0) + H2O -> Dodecanoate (n-C12:0) + 2 H+ + Phosphate | cytosol | - | WP_013450416.1 | -
Acyl-(acyl carrier protein):phosphate acyltransferase (C14:0) | H+ + Myristoyl-ACP (n-C14:0ACP) + Phosphate -> Acyl carrier protein + Tetradecanoyl-phosphate (n-C14:0) | cytosol | - | WP_013451342.1 | -
Acyl-phosphate:glycerol-3-phosphate acyltransferase (C14:0) | Glycerol 3-phosphate + Tetradecanoyl-phosphate (n-C14:0) -> 1-tetradecanoyl-sn-glycerol 3-phosphate + H+ + Phosphate | cytosol | - | WP_013451779.1 | -
1-tetradecanoyl-sn-glycerol 3-phosphate O-acyltransferase (n-C14:0) | 1-tetradecanoyl-sn-glycerol 3-phosphate + Myristoyl-ACP (n-C14:0ACP) -> Acyl carrier protein + 1,2-ditetradecanoyl-sn-glycerol 3-phosphate | cytosol | 2.3.1.51 | WP_013451224.1 | -
CDP-diacylglycerol synthetase (n-C14:0) | CTP + H+ + 1,2-ditetradecanoyl-sn-glycerol 3-phosphate -> CDP-1,2-ditetradecanoylglycerol + Diphosphate | cytosol | 2.7.7.41 | WP_013452101.1 | -
Phosphatidylglycerol synthase (n-C14:0) | CDP-1,2-ditetradecanoylglycerol + Glycerol 3-phosphate -> CMP + H+ + Phosphatidylglycerophosphate (ditetradecanoyl, n-C14:0) | cytosol | - | WP_013451235.1 or WP_013451780.1 | -
Phosphatidylglycerol phosphate phosphatase (n-C14:0) | H2O + Phosphatidylglycerophosphate (ditetradecanoyl, n-C14:0) -> Phosphatidylglycerol (ditetradecanoyl, n-C14:0) + Phosphate | cytosol | - | WP_013452048.1 | -
Phosphatidylserine syntase (n-C14:0) | CDP-1,2-ditetradecanoylglycerol + L-Serine -> CMP + H+ + Phosphatidylserine (ditetradecanoyl, n-C14:0) | cytosol | - | WP_013450619.1 | -
Phosphatidylserine decarboxylase (n-C14:0) | H+ + Phosphatidylserine (ditetradecanoyl, n-C14:0) -> CO2 + Phosphatidylethanolamine (ditetradecanoyl, n-C14:0) | cytosol | - | WP_013450620.1 or WP_013451738.1 | -
Acylphosphatase (C14:0) | H2O + Tetradecanoyl-phosphate (n-C14:0) -> 2 H+ + Phosphate + Tetradecanoate (n-C14:0) | cytosol | - | WP_013450416.1 | -
Acyl-(acyl carrier protein):phosphate acyltransferase (C14:1) | H+ + Phosphate + Cis-tetradec-7-enoyl-[acyl-carrier protein] (n-C14:1) -> Acyl carrier protein + Tetradecanoyl-phosphate (n-C14:1) | cytosol | - | WP_013451342.1 | -
Acyl-phosphate:glycerol-3-phosphate acyltransferase (C14:1) | Glycerol 3-phosphate + Tetradecanoyl-phosphate (n-C14:1) -> 1-tetradec-7-enoyl-sn-glycerol 3-phosphate + H+ + Phosphate | cytosol | - | WP_013451779.1 | -
1-tetradec-7-enoyl-sn-glycerol 3-phosphate O-acyltransferase (n-C14:1) | 1-tetradec-7-enoyl-sn-glycerol 3-phosphate + Cis-tetradec-7-enoyl-[acyl-carrier protein] (n-C14:1) -> Acyl carrier protein + 1,2-ditetradec-7-enoyl-sn-glycerol 3-phosphate | cytosol | 2.3.1.51 | WP_013451224.1 | -
CDP-diacylglycerol synthetase (n-C14:1) | CTP + H+ + 1,2-ditetradec-7-enoyl-sn-glycerol 3-phosphate -> CDP-1,2-ditetradec-7-enoylglycerol + Diphosphate | cytosol | 2.7.7.41 | WP_013452101.1 | -
Phosphatidylglycerol synthase (n-C14:1) | CDP-1,2-ditetradec-7-enoylglycerol + Glycerol 3-phosphate -> CMP + H+ + Phosphatidylglycerophosphate (ditetradec-7-enoyl, n-C14:1) | cytosol | - | WP_013451235.1 | -
Phosphatidylglycerol phosphate phosphatase (n-C14:1) | H2O + Phosphatidylglycerophosphate (ditetradec-7-enoyl, n-C14:1) -> Phosphatidylglycerol (ditetradec-7-enoyl, n-C14:1) + Phosphate | cytosol | - | WP_013452048.1 | -
Phosphatidylserine syntase (n-C14:1) | CDP-1,2-ditetradec-7-enoylglycerol + L-Serine -> CMP + H+ + Phosphatidylserine (ditetradec-7-enoyl, n-C14:1) | cytosol | - | WP_013450619.1 | -
Phosphatidylserine decarboxylase (n-C14:1) | H+ + Phosphatidylserine (ditetradec-7-enoyl, n-C14:1) -> CO2 + Phosphatidylethanolamine (ditetradec-7-enoyl, n-C14:1) | cytosol | - | WP_013450620.1 or WP_013451738.1 | -
Acylphosphatase (C14:1) | H2O + Tetradecanoyl-phosphate (n-C14:1) -> 2 H+ + Phosphate + Tetradecenoate (n-C14:1) | cytosol | - | WP_013450416.1 | -
Acyl-(acyl carrier protein):phosphate acyltransferase (C16:0) | H+ + Palmitoyl-ACP (n-C16:0ACP) + Phosphate -> Acyl carrier protein + Hexadecanoyl-phosphate (n-C16:0) | cytosol | - | WP_013451342.1 | -
Acyl-phosphate:glycerol-3-phosphate acyltransferase (C16:0) | Glycerol 3-phosphate + Hexadecanoyl-phosphate (n-C16:0) -> 1-hexadecanoyl-sn-glycerol 3-phosphate + H+ + Phosphate | cytosol | - | WP_013451779.1 | -
1-hexadecanoyl-sn-glycerol 3-phosphate O-acyltransferase (n-C16:0) | 1-hexadecanoyl-sn-glycerol 3-phosphate + Palmitoyl-ACP (n-C16:0ACP) -> Acyl carrier protein + 1,2-dihexadecanoyl-sn-glycerol 3-phosphate | cytosol | 2.3.1.51 | WP_013451224.1 | -
CDP-diacylglycerol synthetase (n-C16:0) | CTP + H+ + 1,2-dihexadecanoyl-sn-glycerol 3-phosphate -> CDP-1,2-dihexadecanoylglycerol + Diphosphate | cytosol | 2.7.7.41 | WP_013452101.1 | -
Phosphatidylglycerol synthase (n-C16:0) | CDP-1,2-dihexadecanoylglycerol + Glycerol 3-phosphate -> CMP + H+ + Phosphatidylglycerophosphate (dihexadecanoyl, n-C16:0) | cytosol | 2.7.8.5 | WP_013451235.1 or WP_013451780.1 | -
Phosphatidylglycerol phosphate phosphatase (n-C16:0) | H2O + Phosphatidylglycerophosphate (dihexadecanoyl, n-C16:0) -> Phosphatidylglycerol (dihexadecanoyl, n-C16:0) + Phosphate | cytosol | 3.1.3.27 | WP_013452048.1 | -
Phosphatidylserine syntase (n-C16:0) | CDP-1,2-dihexadecanoylglycerol + L-Serine -> CMP + H+ + Phosphatidylserine (dihexadecanoyl, n-C16:0) | cytosol | 2.7.8.8 | WP_013450619.1 | -
Phosphatidylserine decarboxylase (n-C16:0) | H+ + Phosphatidylserine (dihexadecanoyl, n-C16:0) -> CO2 + Phosphatidylethanolamine (dihexadecanoyl, n-C16:0) | cytosol | 4.1.1.65 | WP_013450620.1 or WP_013451738.1 | -
Acylphosphatase (C16:0) | H2O + Hexadecanoyl-phosphate (n-C16:0) -> 2 H+ + Hexadecanoate (n-C16:0) + Phosphate | cytosol | - | WP_013450416.1 | -
Acyl-(acyl carrier protein):phosphate acyltransferase (C16:1) | H+ + Cis-hexadec-9-enoyl-[acyl-carrier protein] (n-C16:1) + Phosphate -> Acyl carrier protein + Hexadecanoyl-phosphate (n-C16:1) | cytosol | - | WP_013451342.1 | -
Acyl-phosphate:glycerol-3-phosphate acyltransferase (C16:1) | Glycerol 3-phosphate + Hexadecanoyl-phosphate (n-C16:1) -> 1-hexadec-9-enoyl-sn-glycerol 3-phosphate + H+ + Phosphate | cytosol | - | WP_013451779.1 | -
1-hexadec-7-enoyl-sn-glycerol 3-phosphate O-acyltransferase (n-C16:1) | 1-hexadec-9-enoyl-sn-glycerol 3-phosphate + Cis-hexadec-9-enoyl-[acyl-carrier protein] (n-C16:1) -> Acyl carrier protein + 1,2-dihexadec-9-enoyl-sn-glycerol 3-phosphate | cytosol | 2.3.1.51 | WP_013451224.1 | -
CDP-diacylglycerol synthetase (n-C16:1) | CTP + H+ + 1,2-dihexadec-9-enoyl-sn-glycerol 3-phosphate -> CDP-1,2-dihexadec-9-enoylglycerol + Diphosphate | cytosol | 2.7.7.41 | WP_013452101.1 | -
Phosphatidylglycerol synthase (n-C16:1) | CDP-1,2-dihexadec-9-enoylglycerol + Glycerol 3-phosphate -> CMP + H+ + Phosphatidylglycerophosphate (dihexadec-9-enoyl, n-C16:1) | cytosol | 2.7.8.5 | WP_013451235.1 or WP_013451780.1 | -
Phosphatidylglycerol phosphate phosphatase (n-C16:1) | H2O + Phosphatidylglycerophosphate (dihexadec-9-enoyl, n-C16:1) -> Phosphatidylglycerol (dihexadec-9-enoyl, n-C16:1) + Phosphate | cytosol | 3.1.3.27 | WP_013452048.1 | -
Phosphatidylserine syntase (n-C16:1) | CDP-1,2-dihexadec-9-enoylglycerol + L-Serine -> CMP + H+ + Phosphatidylserine (dihexadec-9-enoyl, n-C16:1) | cytosol | 2.7.8.8 | WP_013450619.1 | -
Phosphatidylserine decarboxylase (n-C16:1) | H+ + Phosphatidylserine (dihexadec-9-enoyl, n-C16:1) -> CO2 + Phosphatidylethanolamine (dihexadec-9enoyl, n-C16:1) | cytosol | 4.1.1.65 | WP_013450620.1 or WP_013451738.1 | -
Acylphosphatase (C16:1) | H2O + Hexadecanoyl-phosphate (n-C16:1) -> 2 H+ + Hexadecenoate (n-C16:1) + Phosphate | cytosol | - | WP_013450416.1 | -
Acyl-(acyl carrier protein):phosphate acyltransferase (C18:0) | H+ + Octadecanoyl-ACP (n-C18:0ACP) + Phosphate -> Acyl carrier protein + Octadecanoyl-phosphate (n-C18:0) | cytosol | - | WP_013451342.1 | -
Acyl-phosphate:glycerol-3-phosphate acyltransferase (C18:0) | Glycerol 3-phosphate + Octadecanoyl-phosphate (n-C18:0) -> 1-octadecanoyl-sn-glycerol 3-phosphate + H+ + Phosphate | cytosol | - | WP_013451779.1 | -
1-octadecanoyl-sn-glycerol 3-phosphate O-acyltransferase (n-C18:0) | 1-octadecanoyl-sn-glycerol 3-phosphate + Octadecanoyl-ACP (n-C18:0ACP) -> Acyl carrier protein + 1,2-dioctadecanoyl-sn-glycerol 3-phosphate | cytosol | 2.3.1.51 | WP_013451224.1 | -
CDP-diacylglycerol synthetase (n-C18:0) | CTP + H+ + 1,2-dioctadecanoyl-sn-glycerol 3-phosphate -> CDP-1,2-dioctadecanoylglycerol + Diphosphate | cytosol | 2.7.7.41 | WP_013452101.1 | -
Phosphatidylglycerol synthase (n-C18:0) | CDP-1,2-dioctadecanoylglycerol + Glycerol 3-phosphate -> CMP + H+ + Phosphatidylglycerophosphate (dioctadecanoyl, n-C18:0) | cytosol | 2.7.8.5 | WP_013451235.1 or WP_013451780.1 | -
Phosphatidylglycerol phosphate phosphatase (n-C18:0) | H2O + Phosphatidylglycerophosphate (dioctadecanoyl, n-C18:0) -> Phosphatidylglycerol (dioctadecanoyl, n-C18:0) + Phosphate | cytosol | 3.1.3.27 | WP_013452048.1 | -
Phosphatidylserine syntase (n-C18:0) | CDP-1,2-dioctadecanoylglycerol + L-Serine -> CMP + H+ + Phosphatidylserine (dioctadecanoyl, n-C18:0) | cytosol | 2.7.8.8 | WP_013450619.1 | -
Phosphatidylserine decarboxylase (n-C18:0) | H+ + Phosphatidylserine (dioctadecanoyl, n-C18:0) -> CO2 + Phosphatidylethanolamine (dioctadecanoyl, n-C18:0) | cytosol | 4.1.1.65 | WP_013450620.1 or WP_013451738.1 | -
Acylphosphatase (C18:0) | H2O + Octadecanoyl-phosphate (n-C18:0) -> 2 H+ + Octadecanoate (n-C18:0) + Phosphate | cytosol | - | WP_013450416.1 | -
Acyl-(acyl carrier protein):phosphate acyltransferase (C18:1) | H+ + Cis-octadec-11-enoyl-[acyl-carrier protein] (n-C18:1) + Phosphate -> Acyl carrier protein + Octadecanoyl-phosphate (n-C18:1) | cytosol | - | WP_013451342.1 | -
Acyl-phosphate:glycerol-3-phosphate acyltransferase (C18:1) | Glycerol 3-phosphate + Octadecanoyl-phosphate (n-C18:1) -> 1-octadec-11-enoyl-sn-glycerol 3-phosphate + H+ + Phosphate | cytosol | - | WP_013451779.1 | -
1-octadec-7-enoyl-sn-glycerol 3-phosphate O-acyltransferase (n-C18:1) | 1-octadec-11-enoyl-sn-glycerol 3-phosphate + Cis-octadec-11-enoyl-[acyl-carrier protein] (n-C18:1) -> Acyl carrier protein + 1,2-dioctadec-11-enoyl-sn-glycerol 3-phosphate | cytosol | 2.3.1.51 | WP_013451224.1 | -
CDP-diacylglycerol synthetase (n-C18:1) | CTP + H+ + 1,2-dioctadec-11-enoyl-sn-glycerol 3-phosphate -> CDP-1,2-dioctadec-11-enoylglycerol + Diphosphate | cytosol | 2.7.7.41 | WP_013452101.1 | -
Phosphatidylglycerol synthase (n-C18:1) | CDP-1,2-dioctadec-11-enoylglycerol + Glycerol 3-phosphate -> CMP + H+ + Phosphatidylglycerophosphate (dioctadec-11-enoyl, n-C18:1) | cytosol | 2.7.8.5 | WP_013451235.1 or WP_013451780.1 | -
Phosphatidylglycerol phosphate phosphatase (n-C18:1) | H2O + Phosphatidylglycerophosphate (dioctadec-11-enoyl, n-C18:1) -> Phosphatidylglycerol (dioctadec-11-enoyl, n-C18:1) + Phosphate | cytosol | 3.1.3.27 | WP_013452048.1 | -
Phosphatidylserine syntase (n-C18:1) | CDP-1,2-dioctadec-11-enoylglycerol + L-Serine -> CMP + H+ + Phosphatidylserine (dioctadec-11-enoyl, n-C18:1) | cytosol | 2.7.8.8 | WP_013450619.1 | -
Phosphatidylserine decarboxylase (n-C18:1) | H+ + Phosphatidylserine (dioctadec-11-enoyl, n-C18:1) -> CO2 + Phosphatidylethanolamine (dioctadec-11-enoyl, n-C18:1) | cytosol | 4.1.1.65 | WP_013450620.1 or WP_013451738.1 | -
Acylphosphatase (C18:1) | H2O + Octadecanoyl-phosphate (n-C18:1) -> 2 H+ + Octadecenoate (n-C18:1) + Phosphate | cytosol | - | WP_013450416.1 | -
Diacylglycerol kinase (n-C12:0) | 1,2-Diacyl-sn-glycerol (didodecanoyl, n-C12:0) + ATP -> ADP + H+ + 1,2-didodecanoyl-sn-glycerol 3-phosphate | cytosol | - | WP_013451088.1 | -
Diacylglycerol kinase (n-C14:0) | 1,2-Diacyl-sn-glycerol (ditetradecanoyl, n-C14:0) + ATP -> ADP + H+ + 1,2-ditetradecanoyl-sn-glycerol 3-phosphate | cytosol | - | WP_013451088.1 | -
Diacylglycerol kinase (n-C14:1) | 1,2-Diacyl-sn-glycerol (ditetradec-7-enoyl, n-C14:1) + ATP -> ADP + H+ + 1,2-ditetradec-7-enoyl-sn-glycerol 3-phosphate | cytosol | - | WP_013451088.1 | -
Diacylglycerol kinase (n-C16:0) | 1,2-Diacyl-sn-glycerol (dihexadecanoyl, n-C16:0) + ATP -> ADP + H+ + 1,2-dihexadecanoyl-sn-glycerol 3-phosphate | cytosol | 2.7.1.107 | WP_013451088.1 | -
Diacylglycerol kinase (n-C16:1) | 1,2-Diacyl-sn-glycerol (dihexadec-9-enoyl, n-C16:1) + ATP -> ADP + H+ + 1,2-dihexadec-9-enoyl-sn-glycerol 3-phosphate | cytosol | - | WP_013451088.1 | -
Diacylglycerol kinase (n-C18:0) | 1,2-Diacyl-sn-glycerol (dioctadecanoyl, n-C18:0) + ATP -> ADP + H+ + 1,2-dioctadecanoyl-sn-glycerol 3-phosphate | cytosol | - | WP_013451088.1 | -
Diacylglycerol kinase (n-C18:1) | 1,2-Diacyl-sn-glycerol (dioctadec-11-enoyl, n-C18:1) + ATP -> ADP + H+ + 1,2-dioctadec-11-enoyl-sn-glycerol 3-phosphate | cytosol | - | WP_013451088.1 | -
Lysophospholipase L2 (2-acylglycerophosphotidate, n-C16:1) | 2-hexadec-9-enoyl-sn-glycerol 3-phosphate + H2O -> Glycerol 3-phosphate + 2 H+ + Hexadecenoate (n-C16:1) | cytosol | - | - | -
Glycerol-3-phosphate dehydrogenase (NAD) | Glycerol 3-phosphate + NAD+ <-> Dihydroxyacetone phosphate + H+ + NADH | cytosol | 1.1.1.94 | WP_013451083.1 | -
Phosphatidylglycerol phosphate phosphatase (periplasm, n-C14:0) | H2O + Phosphatidylglycerophosphate (didodecanoyl, n-C12:0) -> Phosphatidylglycerol (didodecanoyl, n-C12:0) + Phosphate | periplasm | 3.1.3.27 | WP_013452048.1 | -
Cardiolipin synthase (periplasmic, n-C12:0) | 2 Phosphatidylglycerol (didodecanoyl, n-C12:0) <-> Cardiolipin (tetradodecanoyl, n-C12:0) + Glycerol | periplasm | - | WP_083797344.1 | -
Cardiolipin hydrolase (periplasm, n-C12:0) | Cardiolipin (tetradodecanoyl, n-C12:0) + H2O -> H+ + 1,2-didodecanoyl-sn-glycerol 3-phosphate + Phosphatidylglycerol (didodecanoyl, n-C12:0) | periplasm | - | - | -
Phosphatidate phosphatase (periplasmic, n-C12:0) | H2O + 1,2-didodecanoyl-sn-glycerol 3-phosphate -> 1,2-Diacyl-sn-glycerol (didodecanoyl, n-C12:0) + Phosphate | periplasm | - | - | -
Cardiolipin synthase (periplasmic, n-C14:0) | 2 Phosphatidylglycerol (ditetradecanoyl, n-C14:0) <-> Cardiolipin (tetratetradecanoyl, n-C14:0) + Glycerol | periplasm | - | WP_083797344.1 | -
Cardiolipin hydrolase (periplasm, n-C14:0) | Cardiolipin (tetratetradecanoyl, n-C14:0) + H2O -> H+ + 1,2-ditetradecanoyl-sn-glycerol 3-phosphate + Phosphatidylglycerol (ditetradecanoyl, n-C14:0) | periplasm | - | - | -
Phosphatidate phosphatase (periplasmic, n-C14:0) | H2O + 1,2-ditetradecanoyl-sn-glycerol 3-phosphate -> 1,2-Diacyl-sn-glycerol (ditetradecanoyl, n-C14:0) + Phosphate | periplasm | - | - | -
Cardiolipin synthase (periplasmic, n-C14:1) | 2 Phosphatidylglycerol (ditetradec-7-enoyl, n-C14:1) <-> Cardiolipin (tetratetradec-7-enoyl, n-C14:1) + Glycerol | periplasm | - | WP_083797344.1 | -
Cardiolipin hydrolase (periplasm, n-C14:1) | Cardiolipin (tetratetradec-7-enoyl, n-C14:1) + H2O -> H+ + 1,2-ditetradec-7-enoyl-sn-glycerol 3-phosphate + Phosphatidylglycerol (ditetradec-7-enoyl, n-C14:1) | periplasm | - | - | -
Phosphatidate phosphatase (periplasmic, n-C14:1) | H2O + 1,2-ditetradec-7-enoyl-sn-glycerol 3-phosphate -> 1,2-Diacyl-sn-glycerol (ditetradec-7-enoyl, n-C14:1) + Phosphate | periplasm | - | - | -
Cardiolipin synthase (periplasmic, n-C16:0) | 2 Phosphatidylglycerol (dihexadecanoyl, n-C16:0) <-> Cardiolipin (tetrahexadecanoyl, n-C16:0) + Glycerol | periplasm | - | WP_083797344.1 | -
Cardiolipin hydrolase (periplasm, n-C16:0) | Cardiolipin (tetrahexadecanoyl, n-C16:0) + H2O -> H+ + 1,2-dihexadecanoyl-sn-glycerol 3-phosphate + Phosphatidylglycerol (dihexadecanoyl, n-C16:0) | periplasm | - | - | -
Phosphatidate phosphatase (periplasmic, n-C16:0) | H2O + 1,2-dihexadecanoyl-sn-glycerol 3-phosphate -> 1,2-Diacyl-sn-glycerol (dihexadecanoyl, n-C16:0) + Phosphate | periplasm | 3.1.3.4 | - | -
Cardiolipin synthase (periplasmic, n-C16:1) | 2 Phosphatidylglycerol (dihexadec-9-enoyl, n-C16:1) <-> Cardiolipin (tetrahexadec-9-enoyl, n-C16:1) + Glycerol | periplasm | - | WP_083797344.1 | -
Cardiolipin hydrolase (periplasm, n-C16:1) | Cardiolipin (tetrahexadec-9-enoyl, n-C16:1) + H2O -> H+ + 1,2-dihexadec-9-enoyl-sn-glycerol 3-phosphate + Phosphatidylglycerol (dihexadec-9-enoyl, n-C16:1) | periplasm | - | - | -
Phosphatidate phosphatase (periplasmic, n-C16:1) | H2O + 1,2-dihexadec-9-enoyl-sn-glycerol 3-phosphate -> 1,2-Diacyl-sn-glycerol (dihexadec-9-enoyl, n-C16:1) + Phosphate | periplasm | - | - | -
Phospholipase A1 (phosphatidate, n-C16:1) (periplasm) | H2O + 1,2-dihexadec-9-enoyl-sn-glycerol 3-phosphate -> 2-hexadec-9-enoyl-sn-glycerol 3-phosphate + Hexadecenoate (n-C16:1) | periplasm | - | - | -
Cardiolipin synthase (periplasmic, n-C18:0) | 2 Phosphatidylglycerol (dioctadecanoyl, n-C18:0) <-> Cardiolipin (tetraoctadecanoyl, n-C18:0) + Glycerol | periplasm | - | WP_083797344.1 | -
Cardiolipin hydrolase (periplasm, n-C18:0) | Cardiolipin (tetraoctadecanoyl, n-C18:0) + H2O -> H+ + 1,2-dioctadecanoyl-sn-glycerol 3-phosphate + Phosphatidylglycerol (dioctadecanoyl, n-C18:0) | periplasm | - | - | -
Phosphatidate phosphatase (periplasmic, n-C18:0) | H2O + 1,2-dioctadecanoyl-sn-glycerol 3-phosphate -> 1,2-Diacyl-sn-glycerol (dioctadecanoyl, n-C18:0) + Phosphate | periplasm | - | - | -
Cardiolipin synthase (periplasmic, n-C18:1) | 2 Phosphatidylglycerol (dioctadec-11-enoyl, n-C18:1) <-> Cardiolipin (tetraoctadec-11-enoyl, n-C18:1) + Glycerol | periplasm | - | WP_083797344.1 | -
Cardiolipin hydrolase (periplasm, n-C18:1) | Cardiolipin (tetraoctadec-11-enoyl, n-C18:1) + H2O -> H+ + 1,2-dioctadec-11-enoyl-sn-glycerol 3-phosphate + Phosphatidylglycerol (dioctadec-11-enoyl, n-C18:1) | periplasm | - | - | -
Phosphatidate phosphatase (periplasmic, n-C18:1) | H2O + 1,2-dioctadec-11-enoyl-sn-glycerol 3-phosphate -> 1,2-Diacyl-sn-glycerol (dioctadec-11-enoyl, n-C18:1) + Phosphate | periplasm | - | - | -
Phosphatidylglycerol phosphate phosphatase (periplasm, n-C14:0) | H2O + Phosphatidylglycerophosphate (ditetradecanoyl, n-C14:0) -> Phosphatidylglycerol (ditetradecanoyl, n-C14:0) + Phosphate | periplasm | - | WP_013452048.1 | -
Phosphatidylglycerol phosphate phosphatase (periplasm, n-C14:1) | H2O + Phosphatidylglycerophosphate (ditetradec-7-enoyl, n-C14:1) -> Phosphatidylglycerol (ditetradec-7-enoyl, n-C14:1) + Phosphate | periplasm | - | WP_013452048.1 | -
Phosphatidylglycerol phosphate phosphatase (periplasm, n-C16:0) | H2O + Phosphatidylglycerophosphate (dihexadecanoyl, n-C16:0) -> Phosphatidylglycerol (dihexadecanoyl, n-C16:0) + Phosphate | periplasm | 3.1.3.27 | WP_013452048.1 | -
Phosphatidylglycerol phosphate phosphatase (periplasm, n-C16:1) | H2O + Phosphatidylglycerophosphate (dihexadec-9-enoyl, n-C16:1) -> Phosphatidylglycerol (dihexadec-9-enoyl, n-C16:1) + Phosphate | periplasm | 3.1.3.27 | WP_013452048.1 | -
Phosphatidylglycerol phosphate phosphatase (periplasm, n-C18:0) | H2O + Phosphatidylglycerophosphate (dioctadecanoyl, n-C18:0) -> Phosphatidylglycerol (dioctadecanoyl, n-C18:0) + Phosphate | periplasm | 3.1.3.27 | WP_013452048.1 | -
Phosphatidylglycerol phosphate phosphatase (periplasm, n-C18:1) | H2O + Phosphatidylglycerophosphate (dioctadec-11-enoyl, n-C18:1) -> Phosphatidylglycerol (dioctadec-11-enoyl, n-C18:1) + Phosphate | periplasm | 3.1.3.27 | WP_013452048.1 | -
Phospholipase A2 (phosphatidylethanolamine, n-C12:0) (periplasm) | H2O + Phosphatidylethanolamine (didodecanoyl, n-C12:0) -> 1-Acyl-sn-glycero-3-phosphoethanolamine (n-C12:0) + Dodecanoate (n-C12:0) + H+ | periplasm | - | - | -
Lysophospholipase L1 (2-acylglycerophosphoethanolamine, n-C12:0) (periplasm) | 1-Acyl-sn-glycero-3-phosphoethanolamine (n-C12:0) + H2O -> Dodecanoate (n-C12:0) + Sn-Glycero-3-phosphoethanolamine + H+ | periplasm | - | - | -
Phospholipase A2 (phosphatidylethanolamine, n-C14:0) (periplasm) | H2O + Phosphatidylethanolamine (ditetradecanoyl, n-C14:0) -> 1-Acyl-sn-glycero-3-phosphoethanolamine (n-C14:0) + H+ + Tetradecanoate (n-C14:0) | periplasm | - | - | -
Lysophospholipase L1 (2-acylglycerophosphoethanolamine, n-C14:0) (periplasm) | 1-Acyl-sn-glycero-3-phosphoethanolamine (n-C14:0) + H2O -> Sn-Glycero-3-phosphoethanolamine + H+ + Tetradecanoate (n-C14:0) | periplasm | - | - | -
Phospholipase A2 (phosphatidylethanolamine, n-C14:1) (periplasm) | H2O + Phosphatidylethanolamine (ditetradec-7-enoyl, n-C14:1) -> 1-Acyl-sn-glycero-3-phosphoethanolamine (n-C14:1) + H+ + Tetradecenoate (n-C14:1) | periplasm | - | - | -
Lysophospholipase L1 (2-acylglycerophosphoethanolamine, n-C14:1) (periplasm) | 1-Acyl-sn-glycero-3-phosphoethanolamine (n-C14:1) + H2O -> Sn-Glycero-3-phosphoethanolamine + H+ + Tetradecenoate (n-C14:1) | periplasm | - | - | -
Phospholipase A2 (phosphatidylethanolamine, n-C16:0) (periplasm) | H2O + Phosphatidylethanolamine (dihexadecanoyl, n-C16:0) -> 1-Acyl-sn-glycero-3-phosphoethanolamine (n-C16:0) + H+ + Hexadecanoate (n-C16:0) | periplasm | - | - | -
Lysophospholipase L1 (2-acylglycerophosphoethanolamine, n-C16:0) (periplasm) | 1-Acyl-sn-glycero-3-phosphoethanolamine (n-C16:0) + H2O -> Sn-Glycero-3-phosphoethanolamine + H+ + Hexadecanoate (n-C16:0) | periplasm | - | - | -
Phospholipase A2 (phosphatidylethanolamine, n-C16:1) (periplasm) | H2O + Phosphatidylethanolamine (dihexadec-9enoyl, n-C16:1) -> 1-Acyl-sn-glycero-3-phosphoethanolamine (n-C16:1) + H+ + Hexadecenoate (n-C16:1) | periplasm | - | - | -
Lysophospholipase L1 (2-acylglycerophosphoethanolamine, n-C16:1) (periplasm) | 1-Acyl-sn-glycero-3-phosphoethanolamine (n-C16:1) + H2O -> Sn-Glycero-3-phosphoethanolamine + H+ + Hexadecenoate (n-C16:1) | periplasm | - | - | -
Phospholipase A2 (phosphatidylethanolamine, n-C18:0) (periplasm) | H2O + Phosphatidylethanolamine (dioctadecanoyl, n-C18:0) -> 1-Acyl-sn-glycero-3-phosphoethanolamine (n-C18:0) + H+ + Octadecanoate (n-C18:0) | periplasm | - | - | -
Lysophospholipase L1 (2-acylglycerophosphoethanolamine, n-C18:0) (periplasm) | 1-Acyl-sn-glycero-3-phosphoethanolamine (n-C18:0) + H2O -> Sn-Glycero-3-phosphoethanolamine + H+ + Octadecanoate (n-C18:0) | periplasm | - | - | -
Phospholipase A2 (phosphatidylethanolamine, n-C18:1) (periplasm) | H2O + Phosphatidylethanolamine (dioctadec-11-enoyl, n-C18:1) -> 1-Acyl-sn-glycero-3-phosphoethanolamine (n-C18:1) + H+ + Octadecenoate (n-C18:1) | periplasm | - | - | -
Lysophospholipase L1 (2-acylglycerophosphoethanolamine, n-C18:1) (periplasm) | 1-Acyl-sn-glycero-3-phosphoethanolamine (n-C18:1) + H2O -> Sn-Glycero-3-phosphoethanolamine + H+ + Octadecenoate (n-C18:1) | periplasm | - | - | -

Genes: WP_013451342.1, WP_013451224.1, WP_013451779.1, WP_013450416.1, WP_083797344.1, WP_013451088.1, WP_013452101.1, WP_013451083.1, WP_013452048.1, WP_013451235.1, WP_013451780.1, WP_013450620.1, WP_013451738.1, WP_013450619.1

Subsystem: Glycerophospholipid metabolism